Propanoyl-CoA degradation in Comamonas testosteroni

Class: Metabolic intermediate metabolism. Proteins placed by automatic annotation (unreviewed entries).

Sub-pathway: succinyl-CoA from propanoyl-CoA
Step 1 of 3: propionyl-CoA carboxylase (EC 6.4.1.3). Genes: DZC30_01110 (A0A373FU12), accA1_3 (NCTC10698_02801, A0A8B4S3Z4)
  propanoyl-CoA + hydrogencarbonate + ATP = (S)-methylmalonyl-CoA + ADP + phosphate + H(+) [RHEA:23720]
